Organism: Pan troglodytes

Ligands in cell-cell communication lists:
CRIPTO: listed by ConnectomeDB2025; inferred from the human pair; PMID 11485994, 11909953, 19035567
GDF1: listed by ConnectomeDB2025; inferred from the human pair; PMID 17936261
GDF10: listed by ConnectomeDB2025; inferred from the human pair; PMID 22155034
GDF11: listed by ConnectomeDB2025; inferred from the human pair; PMID 12414726
GDF3: listed by ConnectomeDB2025; inferred from the human pair; PMID 17936261
INHBA: listed by ConnectomeDB2025; inferred from the human pair; PMID 15196700, 32515349
INHBB: listed by ConnectomeDB2025; inferred from the human pair; PMID 11266516, 15196700
INHBE: listed by ConnectomeDB2025; inferred from the human pair; PMID 9748228
MSTN (Growth/differentiation factor 8): listed by ConnectomeDB2025; inferred from the human pair; PMID 14517293
NODAL: listed by ConnectomeDB2025; inferred from the human pair; PMID 11485994, 11952836

Receptor: ACVR1B